Sec pathway in Candidatus Hydrogenosomobacter endosymbioticus

Genome GCF_021654655.1 (Alphaproteobacteria); 8 of 9 orthologous groups present.

- SecA, Preprotein translocase subunit SecA (COG0653): HYD_RS00340 (WP_236865185.1, 1020 aa)
- SecB, Preprotein translocase subunit SecB (COG1952): HYD_RS01310 (WP_236865561.1, 158 aa)
- SecE, Preprotein translocase subunit SecE (COG0690): HYD_RS03550 (WP_236864974.1, 72 aa)
- SecG, Protein translocase subunit SecG (COG1314): HYD_RS03075 (WP_236864824.1, 123 aa)
- SecY, Preprotein translocase subunit SecY (COG0201): HYD_RS00715 (WP_236865310.1, 438 aa)
- Srp, Signal recognition particle GTPase Srp/Ffh (COG0541): HYD_RS01490 (WP_236865630.1, 458 aa)
- FtsY, Signal recognition particle GTPase FtsY (COG0552): HYD_RS01730 (WP_236865712.1, 303 aa)
- YidC, Membrane protein insertase Oxa1/YidC/SpoIIIJ (COG0706): HYD_RS02610 (WP_236864660.1, 622 aa)
Not found in this genome: Oxa1 (COG1422)
